Transport, Outer Membrane in Kosmotoga olearia TBF 19 5 1
Subsystem of EMBL GEMs Kosmotoga olearia TBF 19 5 1, a genome-scale metabolic model of Kosmotoga olearia TBF 19 5 1. It holds 6 reactions and 1 gene.
The model file names no subsystems; reactions are grouped by the subsystem or pathway that their identifiers have in BiGG, VMH, KEGG or MetaCyc, so a group may be only a fragment of its pathway.

1. 2-oxobutanoate transport via diffusion (extracellular to periplasm) (2OBUTtex)
   2-Oxobutanoate [extracellular space] <-> 2-Oxobutanoate [periplasm]

2. 3OXOADPt LPAREN ex RPAREN (3OXOADPt_ex)
   3-Oxoadipate [extracellular space] <-> 3-Oxoadipate [periplasm]

3. Adenosine transport via diffusion (extracellular to periplasm) (ADNtex)
   Adenosine [extracellular space] <-> Adenosine [periplasm]

4. Fe-enterobactin transport via ton system (extracellular) (FEENTERtonex)
   Fe-enterobactin [extracellular space] + H+ [periplasm] -> H+ [cytosol] + Fe-enterobactin [periplasm]

5. 4-hydroxyphenylacetate transport via diffusion (extracellular to periplasm) (HPAtex)
   4-Hydroxyphenylacetate [extracellular space] <-> 4-Hydroxyphenylacetate [periplasm]
   Genes: WP_015868059.1

6. Salmochelin S4 Fe III transport via ton system extracellular (SALCHS4FEtonex)
   H+ [periplasm] + Salmochelin-S4-Fe-III [extracellular space] -> H+ [cytosol] + Salmochelin-S4-Fe-III [periplasm]